Protein export - Pseudomonas hefeiensis
KEGG pathway phef03060
Organism: Pseudomonas hefeiensis (Prokaryotes > Bacteria > other Gammaproteobacteria > Pseudomonas)
Projected from a reference pathway through KEGG orthologs, so not all of it need apply to this organism.
Class: Genetic Information Processing > Folding, sorting and degradation

The protein export is the active transport of proteins from the cytoplasm to the exterior of the cell, or to the periplasmic compartment in Gram-negative bacteria. The sec dependent pathway is the general protein export system that transports newly synthesized proteins into or across the cell membrane. The translocation channel is formed from a conserved trimeric membrane protein complex, called the Sec61/SecY complex. The twin-arginine translocation (Tat) pathway is another protein transport system that transports folded proteins in bacteria, archaea, and chloroplasts. Many Tat systems comprise three functionally different membrane proteins, TatA, TatB, and TatC, but TatA and TatE seem to have overlapping functions, with TatA having by far the more important role.

## Genes
secY (PSH57_25820): preprotein translocase subunit SecY [K03076]
secE (PSH57_25985): preprotein translocase subunit SecE [K03073]
secG (PSH57_04085): preprotein translocase subunit SecG [K03075]
secD (PSH57_23680): protein translocase subunit SecD [K03072]
secF (PSH57_23675): protein translocase subunit SecF [K03074]
yajC (PSH57_23685): preprotein translocase subunit YajC [K03210]
yidC (PSH57_29105): membrane protein insertase YidC [K03217]
secA (PSH57_05845): preprotein translocase subunit SecA [K03070; EC 7.4.2.8]
secB (PSH57_01900): protein-export chaperone SecB [K03071]
ffh (PSH57_23465): signal recognition particle protein [K03106; EC 3.6.5.4]
ffs (PSH57_19625): signal recognition particle sRNA small type [K01983]
ftsY (PSH57_27185): signal recognition particle-docking protein FtsY [K03110]
arsA (PSH57_12540): arsenical pump-driving ATPase [K01551; EC 7.3.2.7, 7.3.-.-]
PSH57_02125: twin-arginine translocase TatA/TatE family subunit [K03116]
tatB (PSH57_02120): Sec-independent protein translocase protein TatB [K03117]
tatC (PSH57_02115): twin-arginine translocase subunit TatC [K03118]
lepB (PSH57_05400): signal peptidase I [K03100; EC 3.4.21.89]
lspA (PSH57_24630): signal peptidase II [K03101; EC 3.4.23.36]
